Organism: Homo sapiens

Components:
- FAM90A26 (Protein FAM90A26, UniProt D6RGX4)
- BRD2 (Bromodomain-containing protein 2, UniProt P25440)
- BRD3 (Bromodomain-containing protein 3, UniProt Q15059)
- FAM90A1 (Protein FAM90A1, UniProt Q86YD7)

hu.MAP: huMAP3_07000.1
Evidence: machine learning method evidence used in automatic assertion (ECO:0008004)

Complex: Predicted complex BRD2-BRD3-FAM90A1-FAM90A26
Complex Portal accession: CPX-21050